EMBL GEMs Afifella pfennigii DSM 17143: Histidine metabolism
Organism: Afifella pfennigii DSM 17143
16 reactions and 19 genes.
The model file names no subsystems; reactions are grouped by the subsystem or pathway that their identifiers have in BiGG, VMH, KEGG or MetaCyc, so a group may be only a fragment of its pathway.

1. Allantoate amidinohydrolase  reversible, EC 3.5.3.4
   Allantoate + H2O <=> (-)-Ureidoglycolate + Urea  (cytosol)
   Genes: WP_026379752.1 or WP_051631073.1

2. Histidinol-phosphatase, EC 3.1.3.15
   H2O + L-Histidinol phosphate => L-Histidinol + Phosphate  (cytosol)
   Genes: WP_026381525.1

3. Histidinol dehydrogenase, EC 1.1.1.23
   H2O + L-Histidinol + 2 NAD+ => 3 H+ + L-Histidine + 2 NADH  (cytosol)
   Genes: WP_026379759.1

4. Histidase r, EC 4.3.1.3
   L-Histidine => Ammonium + Urocanate  (cytosol)
   Genes: WP_026380017.1

5. Urocanase, EC 4.2.1.49
   H2O + Urocanate => 4-Imidazolone-5-propanoate  (cytosol)
   Genes: WP_026380019.1

6. Imidazolonepropionase, EC 3.5.2.7
   H2O + 4-Imidazolone-5-propanoate => H+ + N-Formimidoyl-L-glutamate  (cytosol)
   Genes: WP_026379462.1 or WP_026380016.1

7. Formimidoylglutamase, EC 3.5.3.8
   H+ + H2O + N-Formimidoyl-L-glutamate => L-Glutamate + Formamide  (cytosol)

8. FORGLUIH, EC 3.5.3.13
   2 H+ + H2O + N-Formimidoyl-L-glutamate => Ammonia + N-Formyl-L-glutamate  (cytosol)
   Genes: WP_026380015.1

9. N-Formyl-L-glutamate amidohydrolase, EC 3.5.1.68
   H2O + N-Formyl-L-glutamate => Formate + L-Glutamate + 2 H+  (cytosol)
   Genes: WP_026380018.1

10. Phosphoribosylpyrophosphate synthetase, EC 2.7.6.1
   ATP + Alpha-D-Ribose 5-phosphate <=> AMP + H+ + 5-Phospho-alpha-D-ribose 1-diphosphate  (cytosol)
   Genes: WP_026380959.1

11. ATP phosphoribosyltransferase, EC 2.4.2.17
   ATP + 5-Phospho-alpha-D-ribose 1-diphosphate => Diphosphate + 1-(5-Phosphoribosyl)-ATP  (cytosol)
   Genes: WP_026381267.1

12. Phosphoribosyl-ATP pyrophosphatase, EC 3.6.1.31
   H2O + 1-(5-Phosphoribosyl)-ATP => H+ + Diphosphate + 1-(5-Phosphoribosyl)-AMP  (cytosol)
   Genes: WP_026380561.1 or WP_051631367.1

13. Phosphoribosyl-AMP cyclohydrolase, EC 3.5.4.19
   H2O + 1-(5-Phosphoribosyl)-AMP => 1-(5-Phosphoribosyl)-5-[(5-phosphoribosylamino)methylideneamino]imidazole-4-carboxamide  (cytosol)
   Genes: WP_026380561.1 or WP_026381238.1 or WP_051631367.1

14. 1-(5-phosphoribosyl)-5-[(5-phosphoribosylamino)methylideneamino)imidazole-4-carboxamide isomerase, EC 5.3.1.16
   1-(5-Phosphoribosyl)-5-[(5-phosphoribosylamino)methylideneamino]imidazole-4-carboxamide <=> 5-[(5-phospho-1-deoxyribulos-1-ylamino)methylideneamino]-1-(5-phosphoribosyl)imidazole-4-carboxamide  (cytosol)
   Genes: WP_026380559.1

15. Imidazole-glycerol-3-phosphate synthase, EC 4.1.3.-
   L-Glutamine + 5-[(5-phospho-1-deoxyribulos-1-ylamino)methylideneamino]-1-(5-phosphoribosyl)imidazole-4-carboxamide => 5-Amino-1-(5-Phospho-D-ribosyl)imidazole-4-carboxamide + D-erythro-1-(Imidazol-4-yl)glycerol 3-phosphate + L-Glutamate + H+  (cytosol)
   Genes: WP_026380558.1 and WP_026380560.1

16. Imidazoleglycerol-phosphate dehydratase, EC 4.2.1.19
   D-erythro-1-(Imidazol-4-yl)glycerol 3-phosphate => H2O + 3-(Imidazol-4-yl)-2-oxopropyl phosphate  (cytosol)
   Genes: WP_026380556.1

Genes: WP_026379752.1, WP_051631073.1, WP_026381267.1, WP_026380015.1, WP_026380017.1, WP_026379759.1, WP_026381525.1, WP_026380558.1, WP_026380560.1, WP_026380556.1, WP_026379462.1, WP_026380016.1, WP_026380018.1, WP_026380561.1, WP_026381238.1, WP_051631367.1, WP_026380559.1, WP_026380959.1, WP_026380019.1